Organism: Mycolicibacterium hippocampi. Proteins placed by automatic annotation (unreviewed entries).

Other members. Genes: MHIP_54000 (A0A7I9ZVY0), HLY00_823 (A0A850PXB1)

Pathway: protein glycosylation (protein modification) in Mycolicibacterium hippocampi.
